One subsystem of EMBL GEMs Actinopolyspora righensis DSM 45501, a genome-scale metabolic model of Actinopolyspora righensis DSM 45501: 12 reactions and 2 genes.
The model file names no subsystems; reactions are grouped by the subsystem or pathway that their identifiers have in BiGG, VMH, KEGG or MetaCyc, so a group may be only a fragment of its pathway.

- 3 H+ + (S)-Methylmalonyl-CoA + 2 NADPH + Arachidic acid → CO2 + CoA + H2O + 2 NADP+ + Methyl behenic acid in the cytosol. FASm220, encoded by WP_092973305.1.
- 3 H+ + (S)-Methylmalonyl-CoA + 2 NADPH + Methyl behenic acid → CO2 + CoA + H2O + 2 NADP+ + Dimethyl lignoceric acid in the cytosol. FASm240, encoded by WP_092973305.1.
- 3 H+ + (S)-Methylmalonyl-CoA + 2 NADPH + Dimethyl lignoceric acid → CO2 + CoA + H2O + 2 NADP+ + Tri-methyl hexacosanoate in the cytosol. FASm260, encoded by WP_092973305.1.
- 3 H+ + (S)-Methylmalonyl-CoA + 2 NADPH + Tri-methyl hexacosanoate → CO2 + CoA + H2O + 2 NADP+ + Tetra-methyl octacosanoate in the cytosol. FASm280, encoded by WP_092973305.1.
- 2 H+ + 2 Tetra-methyl octacosanoate + Phthiocerol A → 2 H2O + Phthiocerol dimycocerosate A (Mtb) in the cytosol. PDIMAS, encoded by WP_092977321.1.
- Acyl carrier protein + Arachidyl coenzyme A ⇌ CoA + Eicosanoyl-ACP (n-C20:0) in the cytosol. ARACHTA, no gene assigned.
- 14 H+ + 2 Malonyl-CoA + 2 (S)-Methylmalonyl-CoA + 10 NADPH + Eicosanoyl-ACP (n-C20:0) → 2 CO2 + 4 CoA + 5 H2O + 10 NADP+ + Phthiocerol precursor bound ACP in the cytosol. PREPTHS, no gene assigned.
- H2O + Phthiocerol precursor bound ACP → Acyl carrier protein + H+ + Phthiocerol precursor in the cytosol. PREPHACPH, no gene assigned.
- Acyl carrier protein + Phthiocerol precursor bound coenzyme A ⇌ CoA + Phthiocerol precursor bound ACP in the cytosol. PREPTTA, no gene assigned.
- ATP + CoA + Phthiocerol precursor → AMP + Diphosphate + Phthiocerol precursor bound coenzyme A in the cytosol. FACOALPREPH, encoded by WP_092977321.1.
- H+ + Phthiocerol precursor → CO2 + Phthiodolone in the cytosol. PHTHDLS, no gene assigned.
- S-Adenosyl-L-methionine + NADPH + Phthiodolone → S-Adenosyl-L-homocysteine + NADP+ + Phthiocerol A in the cytosol. PHTHS, no gene assigned.

Subsystem: Membrane Metabolism